Plant polysaccharide degradation in Paludibacter propionicigenes WB4
Subsystem of AGORA2 Paludibacter propionicigenes WB4, a genome-scale metabolic model of Paludibacter propionicigenes WB4, version 2.01. It holds 4 reactions and 2 genes.
Reactions are grouped by the subsystem they have in other AGORA2 strains.

1. arabinotriose arabinosidase, periplasmatic
   Arabinotriose + 2 H2O → 3 L-arabinose  (periplasm)

2. a-galactosidase (melibiose), EC 3.2.1.22
   H2O + Melibiose → D-Galactose + D-glucose  (cytoplasm)
   Genes: PALPR_RS08130 or PALPR_RS09080

3. a-galactosidase (stachyose), EC 3.2.1.22
   H2O + Stachyose ⇌ D-Galactose + Raffinose  (cytoplasm)
   Genes: PALPR_RS09080 or PALPR_RS08130

4. Raffinose galactohydrolase, EC 3.2.1.22
   H2O + Raffinose → D-Galactose + Sucrose  (cytoplasm)
   Genes: PALPR_RS09080 or PALPR_RS08130

Genes: PALPR_RS08130, PALPR_RS09080